Amino acid metabolism > biosynthesis > glutamate family > glutamate-derived amino acids
Gossypium hirsutum, MapMan bin assignment (PLAZA 5.0)

Identifier: 4.1.1.1
Parent bin: Amino acid metabolism > biosynthesis > glutamate family
Child terms with annotated genes: Amino acid metabolism > biosynthesis > glutamate family > glutamate-derived amino acids > ornithine (17); Amino acid metabolism > biosynthesis > glutamate family > glutamate-derived amino acids > arginine (12); Amino acid metabolism > biosynthesis > glutamate family > glutamate-derived amino acids > gamma-aminobutyrate (GABA) (10); Amino acid metabolism > biosynthesis > glutamate family > glutamate-derived amino acids > proline (13)

Amino acid metabolism > biosynthesis > glutamate family > glutamate-derived amino acids > ornithine (17):
Gohir.A13G037500, Gohir.D09G153600, Gohir.A09G091300, Gohir.D03G029200, Gohir.A11G214300, Gohir.D10G098600, Gohir.D09G091400, Gohir.D03G170933, Gohir.D13G035800, Gohir.A02G151100, Gohir.D11G209100, Gohir.D13G122400, Gohir.A09G158200, Gohir.A03G001400, Gohir.A10G089500, Gohir.D09G091300, Gohir.A13G118600

Amino acid metabolism > biosynthesis > glutamate family > glutamate-derived amino acids > arginine (12):
- Gohir.A01G060300
- Gohir.A01G126900
- Gohir.A05G192600
- Gohir.A07G051900
- Gohir.A11G054600
- Gohir.A11G227533
- Gohir.D01G046800
- Gohir.D01G114300
- Gohir.D05G195800
- Gohir.D07G056400
- Gohir.D11G058200
- Gohir.D11G231200

Amino acid metabolism > biosynthesis > glutamate family > glutamate-derived amino acids > gamma-aminobutyrate (GABA) (10):
Gohir.A01G144400, Gohir.A03G113900, Gohir.A09G172900, Gohir.A12G153200, Gohir.A12G272000, Gohir.D01G136200, Gohir.D02G138300, Gohir.D09G168600, Gohir.D12G156600, Gohir.D12G272800

Amino acid metabolism > biosynthesis > glutamate family > glutamate-derived amino acids > proline (13):
- Gohir.A07G024700
- Gohir.A10G223400
- Gohir.D10G235800
- Gohir.A04G091100
- Gohir.D06G143500
- Gohir.D01G210500
- Gohir.A11G327900
- Gohir.D11G346800
- Gohir.A06G138700
- Gohir.D04G124500
- Gohir.A01G221500
- Gohir.D07G028300
- Gohir.A04G091000
